UDP-alpha-D-glucuronate biosynthesis in Geobacillus thermopakistaniensis

Class: Nucleotide-sugar biosynthesis. Proteins placed by automatic annotation (unreviewed entries).

Sub-pathway: UDP-alpha-D-glucuronate from UDP-alpha-D-glucose
Step 1 of 1: UDP-glucose 6-dehydrogenase (EC 1.1.1.22). Genes: T260_13770 (A0A7U9J9F9), T260_13490 (A0A7U9J9G1), T260_09315 (A0A7U9P625)
  UDP-alpha-D-glucose + 2 NAD(+) + H2O = UDP-alpha-D-glucuronate + 2 NADH + 3 H(+) [RHEA:23596]
